Pathway: Homologous recombination - Kozakia baliensis
KEGG pathway kba03440
Organism: Kozakia baliensis (Prokaryotes > Bacteria > Alphaproteobacteria > Kozakia)
Derived from the reference map by orthology, which does not show that the pathway is active here.
Only part of this genome's gene assignments is listed here.
Class: Genetic Information Processing > Replication and repair

Genes:
  A0U89_02510: polyribonucleotide nucleotidyltransferase [K00962; EC 2.7.7.8]
  A0U89_03005: crossover junction endodeoxyribonuclease RuvC [K01159; EC 3.1.21.10]
  A0U89_00325: replicative DNA helicase [K02314; EC 5.6.2.3]
  A0U89_02760: DNA primase [K02316; EC 2.7.7.101]
  A0U89_09460: DNA polymerase I [K02335; EC 2.7.7.7]
  A0U89_07855: DNA polymerase III subunit alpha [K02337; EC 2.7.7.7]
  A0U89_07425: DNA polymerase III subunit beta [K02338; EC 2.7.7.7]
  A0U89_00890: DNA polymerase III subunit chi [K02339; EC 2.7.7.7]
  A0U89_09980: DNA polymerase III subunit delta [K02340; EC 2.7.7.7]
  A0U89_07525: DNA polymerase III subunit delta' [K02341; EC 2.7.7.7]
  A0U89_04255: DNA polymerase III subunit epsilon [K02342; EC 2.7.7.7]
  A0U89_02675: DNA polymerase III subunit gamma/tau [K02343; EC 2.7.7.7]
  A0U89_11935: single-stranded DNA-binding protein [K03111]
  A0U89_14955: single-stranded DNA-binding protein [K03111]
  A0U89_15540: single-stranded DNA-binding protein [K03111]
  A0U89_03010: Holliday junction ATP-dependent DNA helicase RuvA [K03550]
  A0U89_03015: Holliday junction DNA helicase RuvB [K03551; EC 5.6.2.4]
  A0U89_00650: DNA recombination/repair protein RecA [K03553]
  A0U89_11725: recombinase A [K03565]
  A0U89_14405: recombinase RecD [K03581; EC 3.1.11.5]
  A0U89_07840: DNA repair protein RecO [K03584]
  A0U89_07430: DNA replication/repair protein RecF [K03629]
  A0U89_08315: DNA repair protein RecN [K03631]
  A0U89_07305: ATP-dependent DNA helicase RecQ [K03654; EC 5.6.2.4]
  A0U89_07745: ATP-dependent DNA helicase RecG [K03655; EC 5.6.2.4]
  A0U89_07185: DNA helicase II [K03657; EC 5.6.2.4]
  A0U89_14810: DNA helicase II [K03657; EC 5.6.2.4]
  A0U89_15105: DNA helicase II [K03657; EC 5.6.2.4]
  A0U89_13435: primosomal protein N' [K04066; EC 5.6.2.4]
  A0U89_02685: recombination protein RecR [K06187]
  A0U89_00690: single-stranded-DNA-specific exonuclease RecJ [K07462; EC 3.1.-.-]
  A0U89_11165: double-strand break repair helicase AddA [K16898; EC 5.6.2.4, 3.1.-.-]
  A0U89_11170: double-strand break repair protein AddB [K16899; EC 5.6.2.4, 3.1.-.-]
